One subsystem of AGORA2 Lachnospiraceae nov ERR1022429, a genome-scale metabolic model of Lachnospiraceae nov ERR1022429, version 2.01: 23 reactions and 23 genes.
Reactions are grouped by the subsystem they have in other AGORA2 strains.

1. (R)-2,3-Dihydroxy-3-methylpentanoate:NADP+ oxidoreductase, EC 1.1.1.86
   (R)-2,3-Dihydroxy-3-methylpentanoate + Nicotinamide adenine dinucleotide phosphate <-> (R)-3-Hydroxy-3-methyl-2-oxopentanoate + proton + Nicotinamide adenine dinucleotide phosphate - reduced  (cytoplasm)
   Genes: ERR1022429.contigs.RAST.CDS.104
   MetaNetX MNXR83171

2. (S)-2-Aceto-2-hydroxybutanoate isomerase, EC 1.1.1.86, 5.4.99.3
   (S)-2-Aceto-2-hydroxybutanoate <-> (R)-3-Hydroxy-3-methyl-2-oxopentanoate  (cytoplasm)
   Genes: ERR1022429.contigs.RAST.CDS.104
   MetaNetX MNXR76597

3. acyl-CoA dehydrogenase (Isobutiryl-CoA), EC 1.3.8.1
   2 isobutyryl-CoA(4-) + O2 -> 2 2-Methylprop-2-enoyl-CoA + 2 Water  (cytoplasm)
   Genes: ERR1022429.contigs.RAST.CDS.856 or ERR1022429.contigs.RAST.CDS.3620 or ERR1022429.contigs.RAST.CDS.3632 or ERR1022429.contigs.RAST.CDS.1220 or ERR1022429.contigs.RAST.CDS.4918
   MetaNetX MNXR428

4. dihydroxy-acid dehydratase (2,3-dihydroxy-3-methylbutanoate), EC 4.2.1.9
   (R)-2,3-Dihydroxy-3-methylbutanoate -> 3-methyl-2-oxobutanoate + Water  (cytoplasm)
   Genes: ERR1022429.contigs.RAST.CDS.3227
   MetaNetX MNXR68691

5. 3-methyl-2-oxobutanoate synthase, EC 2.3.3.13, 4.1.3.12
   3-Carboxy-3-hydroxy-4-methylpentanoate + Coenzyme A + proton <-> 3-methyl-2-oxobutanoate + Acetyl-CoA + Water  (cytoplasm)
   Genes: ERR1022429.contigs.RAST.CDS.1205 or ERR1022429.contigs.RAST.CDS.1851
   MetaNetX MNXR3135

6. Valine Transaminase, EC 2.6.1.42, 2.6.1.6
   2-Oxoglutarate + L-valine <-> 3-methyl-2-oxobutanoate + L-glutamate  (cytoplasm)
   Genes: ERR1022429.contigs.RAST.CDS.3672
   KEGG R01214; MetaNetX MNXR96230

7. Isoleucine Transaminase, EC 2.6.1.42
   2-Oxoglutarate + L-isoleucine <-> 3-methyl-2-oxopentanoate + L-glutamate  (cytoplasm)
   Genes: ERR1022429.contigs.RAST.CDS.3672
   Rhea 24804; KEGG R02199; MetaNetX MNXR96228

8. 2-oxoisovalerate dehydrogenase (acylating; 3-methyl-2-oxopentanoate), EC 1.2.1.25
   3-methyl-2-oxopentanoate + Coenzyme A + Nicotinamide adenine dinucleotide -> 2-methylbutanoyl-CoA(4-) + Carbon dioxide + Nicotinamide adenine dinucleotide - reduced  (cytoplasm)
   MetaNetX MNXR79602

9. (S)-2-methylbutanoyl-CoA:oxygen 2,3-oxidoreductase, EC 1.3.8.1
   2 2-methylbutanoyl-CoA(4-) + O2 -> 2 2-methylcrotonoyl-CoA(4-) + 2 Water  (cytoplasm)
   Genes: ERR1022429.contigs.RAST.CDS.1220 or ERR1022429.contigs.RAST.CDS.4918 or ERR1022429.contigs.RAST.CDS.3620 or ERR1022429.contigs.RAST.CDS.856 or ERR1022429.contigs.RAST.CDS.3632
   MetaNetX MNXR79601

10. Leucine Transaminase, EC 2.6.1.42, 2.6.1.6, 2.6.1.67
   2-Oxoglutarate + L-leucine <-> 4-methyl-2-oxopentanoate + L-glutamate  (cytoplasm)
   Genes: ERR1022429.contigs.RAST.CDS.3672
   Rhea 18324; KEGG R01090; MetaNetX MNXR96229

11. 2-oxoisovalerate dehydrogenase (acylating; 4-methyl-2-oxopentaoate), EC 1.2.1.25
   4-methyl-2-oxopentanoate + Coenzyme A + Nicotinamide adenine dinucleotide <-> Carbon dioxide + Isovaleryl-CoA + Nicotinamide adenine dinucleotide - reduced  (cytoplasm)
   MetaNetX MNXR3955

12. Dihydroxy-acid dehydratase (2,3-dihydroxy-3-methylpentanoate), EC 4.2.1.9
   (R)-2,3-Dihydroxy-3-methylpentanoate -> 3-methyl-2-oxopentanoate + Water  (cytoplasm)
   Genes: ERR1022429.contigs.RAST.CDS.3227
   MetaNetX MNXR79704

13. 3 hydroxyisobutyrate dehydrogenase, EC 1.1.1.31
   3-hydroxy-2-methylpropanoate + Nicotinamide adenine dinucleotide -> 2-methyl-3-oxopropanoate + proton + Nicotinamide adenine dinucleotide - reduced  (cytoplasm)
   Genes: ERR1022429.contigs.RAST.CDS.3700 or ERR1022429.contigs.RAST.CDS.3621
   MetaNetX MNXR2960

14. 3-isopropylmalate dehydrogenase (EC 1.1.1.85)
   3-Carboxy-2-hydroxy-4-methylpentanoate + Nicotinamide adenine dinucleotide <-> 3-Carboxy-4-methyl-2-oxopentanoate + proton + Nicotinamide adenine dinucleotide - reduced  (cytoplasm)
   Genes: ERR1022429.contigs.RAST.CDS.3226
   MetaNetX MNXR3132

15. 3-isopropylmalate dehydratase, EC 4.2.1.33
   3-Carboxy-2-hydroxy-4-methylpentanoate <-> 2-Isopropylmaleate + Water  (cytoplasm)
   Genes: ERR1022429.contigs.RAST.CDS.115 or ERR1022429.contigs.RAST.CDS.114 or (ERR1022429.contigs.RAST.CDS.114 and ERR1022429.contigs.RAST.CDS.115)
   MetaNetX MNXR3134

16. 2-isopropylmalate hydratase, EC 4.2.1.33
   2-Isopropylmaleate + Water <-> 3-Carboxy-3-hydroxy-4-methylpentanoate  (cytoplasm)
   Genes: ERR1022429.contigs.RAST.CDS.115 or ERR1022429.contigs.RAST.CDS.114 or (ERR1022429.contigs.RAST.CDS.114 and ERR1022429.contigs.RAST.CDS.115)
   MetaNetX MNXR3133

17. ketol-acid reductoisomerase (2,3-dihydroxy-3-methylbutanoate), EC 1.1.1.86
   (R)-2,3-Dihydroxy-3-methylbutanoate + Nicotinamide adenine dinucleotide phosphate <-> (S)-2-Acetolactate + proton + Nicotinamide adenine dinucleotide phosphate - reduced  (cytoplasm)
   Genes: ERR1022429.contigs.RAST.CDS.104
   MetaNetX MNXR69294

18. 2-Acetolactate pyruvate-lyase (carboxylating), EC 2.2.1.6
   (S)-2-Acetolactate + Thiamine diphosphate <-> Hydroxy ethyl Thiamin diphosphate + Pyruvate  (cytoplasm)
   Genes: (ERR1022429.contigs.RAST.CDS.1139 or ERR1022429.contigs.RAST.CDS.3228 or ERR1022429.contigs.RAST.CDS.1140 or ERR1022429.contigs.RAST.CDS.1413) and (ERR1022429.contigs.RAST.CDS.103 or ERR1022429.contigs.RAST.CDS.1414)
   MetaNetX MNXR70454

19. (S)-2-Aceto-2-hydroxybutanoate pyruvate-lyase (carboxylating), EC 2.2.1.6
   2-Oxobutanoate + Hydroxy ethyl Thiamin diphosphate <-> (S)-2-Aceto-2-hydroxybutanoate + Thiamine diphosphate  (cytoplasm)
   Genes: (ERR1022429.contigs.RAST.CDS.1139 or ERR1022429.contigs.RAST.CDS.3228 or ERR1022429.contigs.RAST.CDS.1140 or ERR1022429.contigs.RAST.CDS.1413) and (ERR1022429.contigs.RAST.CDS.103 or ERR1022429.contigs.RAST.CDS.1414)
   MetaNetX MNXR79679

20. pyruvatethiamin diphosphate acetaldehydetransferase, EC 2.2.1.6
   proton + Pyruvate + Thiamine diphosphate -> Carbon dioxide + Hydroxy ethyl Thiamin diphosphate  (cytoplasm)
   Genes: (ERR1022429.contigs.RAST.CDS.1414 or ERR1022429.contigs.RAST.CDS.103) and (ERR1022429.contigs.RAST.CDS.1140 or ERR1022429.contigs.RAST.CDS.3228 or ERR1022429.contigs.RAST.CDS.1413 or ERR1022429.contigs.RAST.CDS.1139)
   MetaNetX MNXR73600

21. (S)-2-Acetolactate isomerase, EC 5.4.99.3, 1.1.1.86
   (S)-2-Acetolactate <-> 2-Oxo-3-hydroxyisovalerate  (cytoplasm)
   Genes: ERR1022429.contigs.RAST.CDS.104
   MetaNetX MNXR74397

22. ketol-acid reductoisomerase (2,3-dihydroxy-3-methylbutanoate), EC 1.1.1.86
   (R)-2,3-Dihydroxy-3-methylbutanoate + Nicotinamide adenine dinucleotide phosphate <-> 2-Oxo-3-hydroxyisovalerate + proton + Nicotinamide adenine dinucleotide phosphate - reduced  (cytoplasm)
   Genes: ERR1022429.contigs.RAST.CDS.104
   MetaNetX MNXR74267

23. 2-Methylacetyl-CoA thiolase, EC 2.3.1.16
   2-methylacetoacetyl-CoA(4-) + Coenzyme A -> Acetyl-CoA + Propanoyl-CoA  (cytoplasm)
   Genes: ERR1022429.contigs.RAST.CDS.3623 or ERR1022429.contigs.RAST.CDS.3701
   MetaNetX MNXR342

Subsystem: Valine, leucine, and isoleucine metabolism